Organism: Saccharopolyspora erythraea NRRL 2338, genome GCF_000062885.1 (Actinomycetota); 26 of 67 orthologous groups of one pathway present.

- DusA, tRNA-dihydrouridine synthase (COG0042; EC 1.3.1.91): SACE_RS34205 (WP_009946064.1, 387 aa)
- MiaA, tRNA A37 N6-isopentenylltransferase MiaA (COG0324; EC 2.5.1.75): SACE_RS08620 (WP_011873459.1, 310 aa)
- MiaB, tRNA A37 methylthiotransferase MiaB (COG0621; EC 2.8.4.3): SACE_RS08600 (WP_009943786.1, 491 aa), SACE_RS28190 (WP_011874874.1, 484 aa)
- TsaB, tRNA A37 threonylcarbamoyladenosine modification protein TsaB (COG1214): SACE_RS32365 (WP_009943340.1, 217 aa)
- TsaC, tRNA A37 threonylcarbamoyladenosine synthetase subunit TsaC/SUA5/YrdC (COG0009; EC 2.7.7.87): SACE_RS15605 (WP_009945598.1, 206 aa), SACE_RS30210 (WP_009948468.1, 216 aa)
- TsaD, tRNA A37 threonylcarbamoyltransferase TsaD (COG0533; EC 2.3.1.234): SACE_RS32355 (WP_009943342.1, 356 aa)
- TsaE, tRNA A37 threonylcarbamoyladenosine biosynthesis protein TsaE (COG0802): SACE_RS32545 (WP_009943296.1, 156 aa)
- Trm11, tRNA G10 N-methylase Trm11 (COG1041; EC 2.1.1.214): SACE_RS11270 (WP_269453545.1, 344 aa)
- TrmB, tRNA G46 N7-methylase TrmB (COG0220; EC 2.1.1.33): SACE_RS35025 (WP_011875293.1, 237 aa)
- TrmD, tRNA G37 N-methylase TrmD (COG0336; EC 2.1.1.228): SACE_RS29010 (WP_009943620.1, 262 aa)
- MnmA, tRNA U34 2-thiouridine synthase MnmA/TrmU, contains the PP-loop ATPase domain (COG0482; EC 2.8.1.13): SACE_RS29695 (WP_029621462.1, 362 aa)
- PcnB, tRNA nucleotidyltransferase/poly(A) polymerase (COG0617; EC 2.7.7.72): SACE_RS35605 (WP_009945750.1, 499 aa)
- Gcd14, tRNA A58 N-methylase Trm61 (COG2519; EC 2.1.1.220): SACE_RS10970 (WP_009945875.1, 276 aa)
- SpoU, tRNA G18 (ribose-2'-O)-methylase SpoU (COG0566; EC 2.1.1.34): SACE_RS02185 (WP_009947438.1, 321 aa), SACE_RS03080 (WP_029621498.1, 267 aa), SACE_RS16845 (WP_081468218.1, 114 aa), SACE_RS16850 (WP_009942256.1, 118 aa), SACE_RS25475 (WP_081468427.1, 284 aa), SACE_RS30955 (WP_009949666.1, 253 aa), SACE_RS34695 (WP_009944552.1, 215 aa)
- TadA, tRNA(Arg) A34 adenosine deaminase TadA (COG0590; EC 3.5.4.33): SACE_RS01145 (WP_009944875.1, 155 aa), SACE_RS01425 (WP_009946960.1, 159 aa), SACE_RS06150 (WP_011873307.1, 162 aa), SACE_RS10350 (WP_009943005.1, 156 aa), SACE_RS29230 (WP_009947569.1, 188 aa)
- RluF, tRNA(Tyr)-35 pseudouridylate synthase RluF (COG1187): SACE_RS25260 (WP_009942377.1, 253 aa)
- TilS, tRNA(Ile)-lysidine synthase TilS/MesJ or tRNA-C32 2-thiocytidine synthase TtcA (COG0037; EC 6.3.4.19;EC 2.8.1.-): SACE_RS01935 (WP_009946441.1, 330 aa)
- Trm4, tRNA-C34 or C48 C5-methylase Trm4/Trm9 (COG0144; EC:2.1.1.229;EC 2.1.1.-): SACE_RS10345 (WP_009943006.1, 473 aa)
- TrmA, tRNA/tmRNA/rRNA uracil-C5-methylase, TrmA/RlmC/RlmD family (COG2265; EC 2.1.1.35;EC 2.1.1.189;EC 2.1.1.190): SACE_RS08905 (WP_009947316.1, 410 aa)
- Dcm, tRNA-C38 C5-methylase DNMT2/TRDMT1 (COG0270; EC 2.1.1.204): SACE_RS07650 (WP_081468348.1, 343 aa), SACE_RS07655 (WP_009948178.1, 418 aa), SACE_RS33895 (WP_009946136.1, 224 aa), SACE_RS36135 (WP_009946543.1, 248 aa)
- CmoB, tRNA-U34 carboxymethyltransferase CmoB (COG0500; EC 2.5.1.-): SACE_RS05350 (WP_011873252.1, 291 aa), SACE_RS12695 (WP_009950497.1, 568 aa), SACE_RS20005 (WP_009947027.1, 475 aa)
- CmoM, tRNA-U34 5-carboxymethoxyuridine methylase CmoM (COG2227; EC:2.1.1.-): SACE_RS00490 (WP_009950868.1, 1083 aa), SACE_RS08250 (WP_009943869.1, 225 aa), SACE_RS17680 (WP_009946890.1, 221 aa), SACE_RS20445 (WP_011874277.1, 276 aa), SACE_RS22885 (WP_009948398.1, 272 aa), SACE_RS26815 (WP_011874775.1, 240 aa), SACE_RS28145 (WP_011874869.1, 244 aa), SACE_RS34400 (WP_009949156.1, 251 aa), SACE_RS35425 (WP_009948351.1, 200 aa), SACE_RS39235 (WP_029621523.1, 199 aa)
- TapT, tRNA-U47 aminocarboxypropyltransferase TapT (COG1187; EC:2.5.1.25): SACE_RS25260 (WP_009942377.1, 253 aa)
- TrmL, tRNA(Leu) C34 or U34 (ribose-2'-O)-methylase TrmL, contains SPOUT domain (COG0219; EC 2.1.1.207): SACE_RS10305 (WP_009943015.1, 152 aa)
- TrmR, tRNA 5-hydroxyU34 O-methylase TrmR/YrrM (COG4122; EC 2.1.1.-): SACE_RS05070 (WP_009949781.1, 181 aa), SACE_RS16415 (WP_009949601.1, 218 aa)
- TruA, tRNA-U38,U39,U40 pseudouridine synthase TruA (COG0101; EC 5.4.99.12): SACE_RS32740 (WP_009948674.1, 296 aa)
Not found in this genome: MiaE (COG4445), TcdA (COG1179), Bud32 (COG3642), Pcc1 (COG2892), MnmC (COG4121), MnmE (COG0486), MnmG (COG0445), QueA (COG0809), QueC (COG0603), QueD (COG0720), QueE (COG0602), QueFC (COG0780), QueG (COG1600), CCA1 (COG1746), Cgi121 (COG1617), Pus10 (COG1258), SEN2 (COG1676), SelU (COG2603), Tan1 (COG1818), Tgt (COG0343), Thg1 (COG4021), TiaS (COG1571), TmcA (COG1444), TmcAL (COG1323), Trl1 (COG5324), Trm5 (COG2520), Trm7 (COG0293), TrmFO (COG1206), TrmJ (COG0565), TrmK (COG2384), TrmN6 (COG4123), TrmO (COG1720), TrmY (COG1901), Trm1 (COG1867), Trm10 (COG2419), Trm14 (COG0116), TruB (COG0130), TruD (COG0585), Tyw1 (COG0731), Tyw3 (COG1590),  (COG2117)

Pathway or system: tRNA modification.
